# Lysine degradation - Nitrosococcus wardiae
KEGG pathway nwr00310
Organism: Nitrosococcus wardiae (Prokaryotes > Bacteria > other Gammaproteobacteria > Nitrosococcus)
Projected from a reference pathway through KEGG orthologs, so not all of it need apply to this organism.
Class: Metabolism > Amino acid metabolism

Reactions
- 5-Oxopentanoate <=> Glutarate. 5-Oxopentanoate + NAD+ + H2O <=> Glutarate + NADH + H+ (R02401, EC 1.2.1.20). Catalysed by succinate-semialdehyde dehydrogenase / glutarate-semialdehyde dehydrogenase: E3U44_05645.
- Crotonoyl-CoA => (S)-3-Hydroxybutanoyl-CoA. (S)-3-Hydroxybutanoyl-CoA <=> Crotonoyl-CoA + H2O (R03026, EC 4.2.1.17). Catalysed by 3-hydroxyacyl-CoA dehydrogenase / enoyl-CoA hydratase / 3-hydroxybutyryl-CoA epimerase: E3U44_09610, fadJ (E3U44_14700).
- (S)-3-Hydroxybutanoyl-CoA <=> Acetoacetyl-CoA. (S)-3-Hydroxybutanoyl-CoA + NAD+ <=> Acetoacetyl-CoA + NADH + H+ (R01975, EC 1.1.1.35). Catalysed by 3-hydroxyacyl-CoA dehydrogenase / enoyl-CoA hydratase / 3-hydroxybutyryl-CoA epimerase: E3U44_09610, fadJ.
- Acetoacetyl-CoA => Acetyl-CoA. 2 Acetyl-CoA <=> CoA + Acetoacetyl-CoA (R00238, EC 2.3.1.9). Catalysed by acetyl-CoA C-acetyltransferase: E3U44_09615, E3U44_09675.
- L-2-Aminoadipate 6-semialdehyde <=> L-2-Aminoadipate (R13037). Catalysed by L-aminoadipate-semialdehyde dehydrogenase: E3U44_16100.
- [Dihydrolipoyllysine-residue succinyltransferase] S-glutaryldihydrolipoyllysine => Glutaryl-CoA. Glutaryl-CoA + Enzyme N6-(dihydrolipoyl)lysine <=> CoA + [Dihydrolipoyllysine-residue succinyltransferase] S-glutaryldihydrolipoyllysine (R02571, EC 2.3.1.61). Catalysed by 2-oxoglutarate dehydrogenase E2 component (dihydrolipoamide succinyltransferase): odhB (E3U44_03630).
- Enzyme N6-(dihydrolipoyl)lysine => Enzyme N6-(lipoyl)lysine. Enzyme N6-(dihydrolipoyl)lysine + NAD+ <=> Enzyme N6-(lipoyl)lysine + NADH + H+ (R07618, EC 1.8.1.4). Catalysed by dihydrolipoyl dehydrogenase: lpdA (E3U44_11640), E3U44_11230, lpdA (E3U44_03625).
- D-Lysine <=> 6-Amino-2-oxohexanoate. D-Lysine + 2-Oxo acid <=> 6-Amino-2-oxohexanoate + D-Amino acid (R02851, EC 2.6.1.21). Catalysed by D-alanine transaminase: E3U44_01320.
- 4-Trimethylammoniobutanal => 4-Trimethylammoniobutanoate. 4-Trimethylammoniobutanal + NAD+ + H2O <=> 4-Trimethylammoniobutanoate + NADH + H+ (R03283, EC 1.2.1.3). Catalysed by aldehyde dehydrogenase (NAD+): E3U44_13005, E3U44_06765.
